# alpha-Linolenic acid metabolism - Cygnus atratus (black swan)
KEGG pathway cata00592
Organism: Cygnus atratus (black swan) (Eukaryotes > Animals > Birds > Anseriformes)
The steps and any description are KEGG's general ones. This genome's genes are matched to them by orthology.
Class: Metabolism > Lipid metabolism

Reactions:
OPC8-CoA => trans-2-Enoyl-OPC8-CoA. OPC8-CoA + FAD <=> trans-2-Enoyl-OPC8-CoA + FADH2 (R07888, EC 1.3.3.6). Catalysed by acyl-CoA oxidase: ACOX3 (118248404), ACOX1 (118253998).
3-Oxo-OPC8-CoA => OPC6-CoA. OPC6-CoA + Acetyl-CoA <=> CoA + 3-Oxo-OPC8-CoA (R07891, EC 2.3.1.16). Catalysed by acetyl-CoA acyltransferase 1: ACAA1 (118251745).
OPC6-CoA => trans-2-Enoyl-OPC6-CoA. OPC6-CoA + FAD <=> trans-2-Enoyl-OPC6-CoA + FADH2 (R07892, EC 1.3.3.6). Catalysed by acyl-CoA oxidase: ACOX3, ACOX1.
3-Oxo-OPC6-CoA => OPC4-CoA. OPC4-CoA + Acetyl-CoA <=> CoA + 3-Oxo-OPC6-CoA (R07895, EC 2.3.1.16). Catalysed by acetyl-CoA acyltransferase 1: ACAA1.
OPC4-CoA => trans-2-Enoyl-OPC4-CoA. OPC4-CoA + FAD <=> trans-2-Enoyl-OPC4-CoA + FADH2 (R07896, EC 1.3.3.6). Catalysed by acyl-CoA oxidase: ACOX3, ACOX1.
3-Oxo-OPC4-CoA => (+)-7-Isojasmonic acid CoA. (+)-7-Isojasmonic acid CoA + Acetyl-CoA <=> CoA + 3-Oxo-OPC4-CoA (R07899, EC 2.3.1.16). Catalysed by acetyl-CoA acyltransferase 1: ACAA1.
(9Z,12Z,15Z)-Octadecatrienoic acid => Stearidonic acid. (9Z,12Z,15Z)-Octadecatrienoic acid + Reduced acceptor + Oxygen <=> Stearidonic acid + Acceptor + 2 H2O (R07861, EC 1.14.19.-). Catalysed by acyl-CoA 6-desaturase (Delta-6 desaturase): FADS2 (118249734).
Phosphatidylcholine => (9Z,12Z,15Z)-Octadecatrienoic acid. Phosphatidylcholine + H2O <=> 1-Acyl-sn-glycero-3-phosphocholine + (9Z,12Z,15Z)-Octadecatrienoic acid (R07859, EC 3.1.1.4). Catalysed by secretory phospholipase A2: PLA2G12B (118244111), 118245030, PLA2G10 (118249162), PLA2G1B (118252841), 118253320, 118253321, 118253370, PLA2G12A (118254471), PLA2G3 (118259614); phospholipase B1, membrane-associated: PLB1 (118254025); cytosolic phospholipase A2: PLA2G4A (118243262), PLA2G4F (118244227), 118244261, 118244481, 118244496, 118244543, 118244781, 118244782, PLA2G4B (118244827); calcium-independent phospholipase A2: PLA2G6 (118250664).
